One subsystem of Gemmobacter-aquarius (paromita98/RECONSTRUCTION-OF-GENOME-SCALE-METABOLIC-MODEL), a genome-scale metabolic model of Paragemmobacter aquarius: 6 reactions and 3 genes.

1. Glycolate oxidase, EC 1.1.99.14
   Glycolate + Ubiquinone-8 → Glyoxalate + Ubiquinol-8  (cytosol)
   Genes: NZ_CP028918_1_504809_503568 and NZ_CP028918_1_507378_505987

2. glyoxylate carboxy-lyase (dimerizing; tartronate-semialdehyde-forming), EC 4.1.1.47
   H+ + 2 Glyoxalate → CO2 + Tartronate semialdehyde  (cytosol)
   Genes: NZ_CP028918_1_1939877_1941601

3. (R)-Glycerate:NAD+ oxidoreductase, EC 1.1.1.60
   H+ + Tartronate semialdehyde + NADH → NAD + Glycerate  (cytosol)

4. ATP:(R)-glycerate 2-phosphotransferase, EC 2.7.1.165
   ATP + Glycerate → H+ + ADP + 2-Phospho-D-glycerate  (cytosol)

5. (R)-Glycerate:NADP+ oxidoreductase, EC 1.1.1.60
   H+ + Tartronate semialdehyde + NADPH → NADP + Glycerate  (cytosol)

6. Glycolate:(FAD) 2-oxidoreductase, EC 1.1.99.14
   H+ + FAD + Glycolate → Glyoxalate + FADH2  (cytosol)
   Genes: NZ_CP028918_1_504809_503568 and NZ_CP028918_1_507378_505987

Subsystem: glycolate and glyoxylate degradation I